Organism: Pseudomonas karstica. Proteins placed by automatic annotation (unreviewed entries).

Sub-pathway: D-glycero-alpha-D-manno-heptose 7-phosphate and D-glycero-beta-D-manno-heptose 7-phosphate from sedoheptulose 7-phosphate
Step 1 of 1: D-sedoheptulose-7-phosphate isomerase (EC 5.3.1.28). Genes: gmhA (GIR22_16325, A0A7X2RV49)
  2 D-sedoheptulose 7-phosphate = D-glycero-alpha-D-manno-heptose 7-phosphate + D-glycero-beta-D-manno-heptose 7-phosphate [RHEA:27489]

Pathway: D-glycero-D-manno-heptose 7-phosphate biosynthesis (carbohydrate biosynthesis) in Pseudomonas karstica.
